Organism: Prolixibacter bellariivorans. Proteins placed by automatic annotation (unreviewed entries).

Member: UDP-3-O-(3-hydroxymyristoyl)glucosamine N-acyltransferase (EC 2.3.1.191). Genes: lpxD (PbJCM13498_19030, A0A5M4AYT0)
  a UDP-3-O-[(3R)-3-hydroxyacyl]-alpha-D-glucosamine + a (3R)-hydroxyacyl-[ACP] = a UDP-2-N,3-O-bis[(3R)-3-hydroxyacyl]-alpha-D-glucosamine + holo-[ACP] + H(+) [RHEA:53836]

Pathway: LPS lipid A biosynthesis (bacterial outer membrane biogenesis) in Prolixibacter bellariivorans.
